Chorismate biosynthesis in Aliivibrio fischeri ES114

Class: Metabolic intermediate biosynthesis. Proteins placed by automatic annotation (unreviewed entries).

Sub-pathway: chorismate from D-erythrose 4-phosphate and phosphoenolpyruvate
Step 1 of 7: 3-deoxy-7-phosphoheptulonate synthase (EC 2.5.1.54). Genes: aroG (VF_A0394, Q5E0I2), aroH (VF_1241, Q5E5G0), aroF (VF_0553, Q5E7E8)
  D-erythrose 4-phosphate + phosphoenolpyruvate + H2O = 7-phospho-2-dehydro-3-deoxy-D-arabino-heptonate + phosphate [RHEA:14717]
Step 3 of 7: 3-dehydroquinate dehydratase (EC 4.2.1.10). Genes: aroQ (VF_2385, Q5E266)
  3-dehydroquinate = 3-dehydroshikimate + H2O [RHEA:21096]
